A KEGG organism pathway
Organism: Petrotoga mobilis (Prokaryotes > Bacteria > Thermotogota > Petrotoga)
Derived from the reference map by orthology, which does not show that the pathway is active here.

Genes:
  Pmob_0338: single-stranded-DNA-specific exonuclease RecJ [K07462; EC 3.1.-.-]
  Pmob_0559: single-strand binding protein [K03111]
  Pmob_0081: recA protein [K03553]
  Pmob_0077: DNA polymerase I [K02335; EC 2.7.7.7]
  Pmob_1455: helix-hairpin-helix motif [K03550]
  Pmob_1357: Holliday junction DNA helicase RuvB [K03551; EC 5.6.2.4]
  Pmob_1484: crossover junction endodeoxyribonuclease RuvC [K01159; EC 3.1.21.10]
  Pmob_0196: ATP-dependent DNA helicase RecG [K03655; EC 5.6.2.4]
  Pmob_1244: putative transcriptional regulator [K03655; EC 5.6.2.4]
  Pmob_1753: putative transcriptional regulator [K03655; EC 5.6.2.4]
  Pmob_0737: DNA polymerase III, alpha subunit [K02337; EC 2.7.7.7]
  Pmob_1808: DNA-directed DNA polymerase [K03763; EC 2.7.7.7]
  Pmob_1483: DNA polymerase III, alpha subunit [K03763; EC 2.7.7.7]
  Pmob_1171: DNA polymerase III, beta subunit [K02338; EC 2.7.7.7]
  Pmob_1414: DNA polymerase III, subunits gamma and tau [K02343; EC 2.7.7.7]
  Pmob_1943: DNA polymerase III gamma/tau subunits-like protein [K02343; EC 2.7.7.7]
  Pmob_0868: DNA polymerase III delta [K02340; EC 2.7.7.7]
  Pmob_0149: DNA polymerase III, epsilon subunit [K02342; EC 2.7.7.7]
  Pmob_1430: primosomal protein N' [K04066; EC 5.6.2.4]

This pathway is Homologous recombination - Petrotoga mobilis.
KEGG pathway pmo03440
Class: Genetic Information Processing > Replication and repair
